A KEGG organism pathway
Organism: Grimontia hollisae (Prokaryotes > Bacteria > other Gammaproteobacteria > Grimontia)
Derived from the reference map by orthology, which does not show that the pathway is active here.

## Genes
AL542_05415: flagellar hook-basal body complex protein FliE [K02408]
fliE (AL542_08960): flagellar hook-basal body complex protein FliE [K02408]
AL542_05410: flagellar basal body M-ring protein FliF [K02409]
AL542_08955: flagellar M-ring protein FliF [K02409]
AL542_05405: flagellar motor switch protein FliG [K02410]
fliG (AL542_08950): flagellar motor switch protein FliG [K02410]
AL542_05400: flagellar assembly protein FliH [K02411]
AL542_08945: flagellar assembly protein FliH [K02411]
fliI (AL542_05395): flagellar protein export ATPase FliI [K02412; EC 7.4.2.8]
fliI (AL542_08940): flagellar protein export ATPase FliI [K02412; EC 7.4.2.8]
AL542_05390: flagella biosynthesis chaperone FliJ [K02413]
AL542_05385: flagellar hook-length control protein FliK [K02414]
AL542_08830: flagellar hook-length control protein FliK [K02414]
fliL (AL542_05380): flagellar basal body-associated protein FliL [K02415]
AL542_08825: flagellar biosynthesis protein FliL [K02415]
AL542_09160: flagellar basal body-associated protein FliL [K02415]
AL542_05375: flagellar motor switch protein FliM [K02416]
AL542_08975: flagellar motor switch protein FliM [K02416]
fliN (AL542_05370): flagellar motor switch protein FliN [K02417]
fliN (AL542_08980): flagellar motor switch protein FliN [K02417]
fliO (AL542_05365): flagellar biosynthetic protein FliO [K02418]
fliP (AL542_05360): flagellar biosynthetic protein FliP [K02419]
fliP (AL542_08985): flagellar biosynthetic protein FliP [K02419]
fliQ (AL542_05355): flagellar biosynthetic protein FliQ [K02420]
fliQ (AL542_08990): flagellar biosynthetic protein FliQ [K02420]
AL542_05350: flagellar type III secretion system protein FliR [K02421]
fliR (AL542_08995): flagellar biosynthetic protein FliR [K02421]
flhA (AL542_05340): flagellar biosynthesis protein FlhA [K02400]
flhA (AL542_09005): flagellar biosynthesis protein FlhA [K02400]
flhB (AL542_05345): flagellar biosynthesis protein FlhB [K02401]
flhB (AL542_09000): flagellar biosynthesis protein FlhB [K02401]
AL542_05550: flagella basal body P-ring formation protein FlgA [K02386]
flgA (AL542_08920): flagella basal body P-ring formation protein FlgA [K02386]
AL542_05535: flagellar basal body rod protein FlgB [K02387]
flgB (AL542_08915): flagellar basal body rod protein FlgB [K02387]
AL542_05530: flagellar basal body rod protein FlgC [K02388]
AL542_08910: flagellar basal body rod protein FlgC [K02388]
AL542_05525: flagellar biosynthesis protein FlgD [K02389]
AL542_08905: flagellar biosynthesis protein FlgD [K02389]
AL542_05520: flagellar hook protein FlgE [K02390]
AL542_08900: flagellar hook protein FlgE [K02390]
flgF (AL542_05515): flagellar basal-body rod protein FlgF [K02391]
AL542_08895: flagellar basal body rod protein FlgF [K02391]
flgG (AL542_05510): flagellar basal-body rod protein FlgG [K02392]
flgG (AL542_08890): flagellar basal-body rod protein FlgG [K02392]
AL542_05505: flagellar basal body L-ring protein [K02393]
AL542_08885: flagellar basal body L-ring protein FlgH [K02393]
AL542_05500: flagellar basal body P-ring protein FlgI [K02394]
AL542_08880: flagellar basal body P-ring protein FlgI [K02394]
AL542_05495: flagellar assembly peptidoglycan hydrolase FlgJ [K02395]
AL542_08875: flagellar protein [K02395]
AL542_05485: flagellar hook-associated protein FlgK [K02396]
AL542_08870: flagellar hook-associated protein FlgK [K02396]
flgL (AL542_05480): flagellar hook-associated protein 3 [K02397]
flgL (AL542_08865): flagellar hook-associated protein 3 [K02397]
AL542_05570: hypothetical protein [K24344]
AL542_05565: flagellar biosynthesis protein FlgP [K09860]
AL542_05575: flagellar basal-body protein [K24343]
AL542_11230: sel1 repeat family protein [K21217]
AL542_08970: OmpA family protein [K21218]
AL542_14330: OmpA family protein [K21218]
AL542_05455: flagellin B [K02406]
AL542_05460: flagellin [K02406]
AL542_08850: flagellin [K02406]
AL542_08855: flagellin [K02406]
AL542_05445: flagellar hook protein [K02407]
AL542_08845: flagellar hook-associated protein FliD [K02407]
AL542_05435: flagella export chaperone FliS [K02422]
fliS (AL542_08840): flagellar export chaperone FliS [K02422]
motA (AL542_08815): flagellar motor stator protein MotA [K02556]
AL542_13190: flagellar motor protein PomA [K02556]
AL542_08810: histidine kinase [K02557]
motB (AL542_13195): flagellar motor protein MotB [K02557]
flgM (AL542_05555): flagellar biosynthesis anti-sigma factor FlgM [K02398]
flgM (AL542_08925): flagellar biosynthesis anti-sigma factor FlgM [K02398]
AL542_05560: flagellar biosynthesis protein FlgN [K02399]
AL542_08930: flagellar protein FlgN [K02399]
AL542_11880: RNA polymerase sigma factor RpoD [K03086]
AL542_05430: sigma-54-dependent Fis family transcriptional regulator [K10941]
AL542_07665: RNA polymerase sigma-54 factor [K03092]
AL542_05420: sigma-54-dependent Fis family transcriptional regulator [K10943]
AL542_08965: AAA family ATPase [K10943]
AL542_05325: RNA polymerase sigma factor FliA [K02405]
AL542_08820: FliA/WhiG family RNA polymerase sigma factor [K02405]

This pathway is Flagellar assembly - Grimontia hollisae.
KEGG pathway gho02040
Class: Cellular Processes > Cell motility
